Organism: Rheinheimera mangrovi LHK132, genome GCF_003990335.1 (Gammaproteobacteria); 9 of 18 orthologous groups of one pathway present.

- GlpA, Glycerol-3-phosphate dehydrogenase (COG0578; EC 1.1.5.3): EK374_RS18775 (WP_127026061.1, 361 aa)
- GpsA, Glycerol-3-phosphate dehydrogenase (COG0240; EC 1.1.1.94): EK374_RS03265 (WP_127020102.1, 332 aa)
- Dxr, 1-deoxy-D-xylulose 5-phosphate reductoisomerase (COG0743; EC 1.1.1.267): EK374_RS06045 (WP_127021082.1, 397 aa)
- IspA, Geranylgeranyl pyrophosphate synthase (COG0142; EC 2.5.1.10): EK374_RS12785 (WP_127024188.1, 295 aa), EK374_RS17790 (WP_127025876.1, 323 aa)
- IspD, 2-C-methyl-D-erythritol 4-phosphate cytidylyltransferase (COG1211; EC 2.7.7.60): EK374_RS04820 (WP_127020631.1, 229 aa)
- IspE, 4-diphosphocytidyl-2-C-methyl-D-erythritol 2-phosphate synthase (COG1947; EC 2.7.1.148): EK374_RS15765 (WP_127025516.1, 281 aa)
- IspF, 2-C-methyl-D-erythritol 2,4-cyclodiphosphate synthase (COG0245; EC 4.6.1.12): EK374_RS04825 (WP_127026447.1, 159 aa)
- IspG, 4-hydroxy-3-methylbut-2-enyl diphosphate synthase IspG/GcpE (COG0821; EC 1.17.7.1;EC 1.17.7.3): EK374_RS16380 (WP_127025619.1, 371 aa)
- IspH, 4-Hydroxy-3-methylbut-2-enyl diphosphate reductase IspH (COG0761; EC 1.17.7.4): EK374_RS16195 (WP_127025586.1, 309 aa)
Not found in this genome: DAK1 (COG2376), GldA (COG0371), PksG (COG3425), HMG1 (COG1257), ERG12 (COG1577), ERG8 (COG3890), MVD1 (COG3407), Idi (COG1443), LldD (COG1304)

Pathway or system: Isoprenoid biosynthesis.
